Vesicle trafficking > post-Golgi trafficking > target membrane fusion > membrane fusion complexes > Qa-type SNARE components > SYP3-group component
Marchantia polymorpha, MapMan bin assignment (PLAZA 5.0)

Identifier: 22.3.5.1.1.3
Parent bin: Vesicle trafficking > post-Golgi trafficking > target membrane fusion > membrane fusion complexes > Qa-type SNARE components

Genes assigned to this bin (1):
- Mapoly0036s0047
